Urea degradation in Spiribacter aquaticus

Class: Nitrogen metabolism. Proteins placed by automatic annotation (unreviewed entries).

Sub-pathway: CO(2) and NH(3) from urea (urease route)
Step 1 of 1: urease (EC 3.5.1.5). Genes: ureB (FPL11_09560, A0A557RFF8), ureC (FPL11_09555, A0A557RFH3), ureA (FPL11_09565, A0A557RFI7)
  urea + 2 H2O + H(+) = hydrogencarbonate + 2 NH4(+) [RHEA:20557]
